Organism: Photorhabdus temperata J3. Proteins placed by automatic annotation (unreviewed entries).

Sub-pathway: thiamine phosphate from 4-amino-2-methyl-5-diphosphomethylpyrimidine and 4-methyl-5-(2-phosphoethyl)-thiazole
Step 1 of 1: thiamine phosphate synthase (EC 2.5.1.3). Genes: thiE (O185_17570, U7QUY0)
  4-methyl-5-(2-phosphooxyethyl)-thiazole + 4-amino-2-methyl-5-(diphosphooxymethyl)pyrimidine + H(+) = thiamine phosphate + diphosphate [RHEA:22328]
  2-[(2R,5Z)-2-carboxy-4-methylthiazol-5(2H)-ylidene]ethyl phosphate + 4-amino-2-methyl-5-(diphosphooxymethyl)pyrimidine + 2 H(+) = thiamine phosphate + CO2 + diphosphate [RHEA:47844]
  2-(2-carboxy-4-methylthiazol-5-yl)ethyl phosphate + 4-amino-2-methyl-5-(diphosphooxymethyl)pyrimidine + 2 H(+) = thiamine phosphate + CO2 + diphosphate [RHEA:47848]

Sub-pathway: thiamine phosphate from thiamine
Step 1 of 1: thiamine kinase (EC 2.7.1.89). Genes: thiK (O185_22655, U7QS81)
  thiamine + ATP = thiamine phosphate + ADP + H(+) [RHEA:12012]

Sub-pathway: thiamine diphosphate from thiamine phosphate
Step 1 of 1: thiamine-phosphate kinase (EC 2.7.4.16). Genes: thiL (O185_03315, U7R3U4)
  thiamine phosphate + ATP = thiamine diphosphate + ADP [RHEA:15913]

Not placed at a step:
Member: tRNA uracil 4-sulfurtransferase (EC 2.8.1.4). Genes: thiI (O185_03365, U7R3V0)
  [ThiI sulfur-carrier protein]-S-sulfanyl-L-cysteine + a uridine in tRNA + 2 reduced [2Fe-2S]-[ferredoxin] + ATP + H(+) = [ThiI sulfur-carrier protein]-L-cysteine + a 4-thiouridine in tRNA + 2 oxidized [2Fe-2S]-[ferredoxin] + AMP + diphosphate [RHEA:24176]
  [ThiS sulfur-carrier protein]-C-terminal Gly-Gly-AMP + S-sulfanyl-L-cysteinyl-[cysteine desulfurase] + AH2 = [ThiS sulfur-carrier protein]-C-terminal-Gly-aminoethanethioate + L-cysteinyl-[cysteine desulfurase] + A + AMP + 2 H(+) [RHEA:43340]
Member: phosphomethylpyrimidine synthase (EC 4.1.99.17). Genes: thiC (O185_17575, U7QXJ7)
  5-amino-1-(5-phospho-beta-D-ribosyl)imidazole + S-adenosyl-L-methionine = 4-amino-2-methyl-5-(phosphooxymethyl)pyrimidine + CO + 5'-deoxyadenosine + formate + L-methionine + 3 H(+) [RHEA:24840]
Member: thiazole synthase (EC 2.8.1.10). Genes: thiG (O185_17560, U7QWT2)
  [ThiS sulfur-carrier protein]-C-terminal-Gly-aminoethanethioate + 2-iminoacetate + 1-deoxy-D-xylulose 5-phosphate = [ThiS sulfur-carrier protein]-C-terminal Gly-Gly + 2-[(2R,5Z)-2-carboxy-4-methylthiazol-5(2H)-ylidene]ethyl phosphate + 2 H2O + H(+) [RHEA:26297]
Other members. Genes: O185_23235 (U7QRW6)

Pathway: thiamine diphosphate biosynthesis (cofactor biosynthesis) in Photorhabdus temperata J3.
